Organism: Canis familiaris

Inferred computationally, by protein orthology, from the curated human pathway; names of forms and residue numbers follow that pathway's proteins.

Steps (the source gives no order; links and order are inferred where one step's product is used by another):

Step 1: Activation of NIK
Inputs: MAP3K14
Outputs: MAP3K14
Compartment: cytosol
Evidence (PubMed): 20501937, 22718757, 9020361, 20501935
Follows, from another pathway: Protesomal degradation of K48polyUb-TRAF3
Followed by: step 2

Step 2: Active NIK phosphorylates IKKA dimer
Inputs: IKKA dimer + 4 ATP + MAP3K14
Outputs: Active NIK:p-S176,180-IKKA dimer + 4 ADP
Compartment: cytosol
Enzyme or catalyst: MAP3K14, protein serine/threonine kinase activity (EC 2.7.11.-)
Where:
  IKKA dimer = complex of 2 CHUK
  Active NIK:p-S176,180-IKKA dimer = complex of p-S176,S180-IKKA dimer, MAP3K14
  p-S176,S180-IKKA dimer = complex of 2 phospho-CHUK {O-phospho-L-serine at 176, O-phospho-L-serine at 180}
Evidence (PubMed): 11520989, 15140882, 9520446, 17047224
Followed by: step 3

Step 3: p100:RELB binds active NIK:p-IKKA dimer
Inputs: Active NIK:p-S176,180-IKKA dimer + p100:RELB
Outputs: Active NIK:p-S176,180-IKKA dimer:p100:RELB
Compartment: cytosol
Where:
  p100:RELB = complex of RELB, NFKB2(1-900)
  Active NIK:p-S176,180-IKKA dimer:p100:RELB = complex of Active NIK:p-S176,180-IKKA dimer, p100:RELB
Evidence (PubMed): 11520989, 15140882, 11239468, 15371334
Followed by: step 4

Step 4: Active NIK:p-S176,180-IKKA dimer phosphorylates p100:RELB
Inputs: 7 ATP + Active NIK:p-S176,180-IKKA dimer:p100:RELB
Outputs: Active NIK:p-S176,180-IKKA dimer:p-7S-p100:RELB + 7 ADP
Compartment: cytosol
Enzyme or catalyst: Active NIK:p-S176,180-IKKA dimer:p100:RELB, protein serine/threonine kinase activity (active unit: p-S176,S180-IKKA dimer) (EC 2.7.11.-)
Where:
  Active NIK:p-S176,180-IKKA dimer:p-7S-p100:RELB = complex of Active NIK:p-S176,180-IKKA dimer, p-7S-p100:RELB
  p-7S-p100:RELB = complex of RELB, phospho-NFKB2 {O-phospho-L-serine at 99, O-phospho-L-serine at 108, O-phospho-L-serine at 115, O-phospho-L-serine at 123, O-phospho-L-serine at 866, O-phospho-L-serine at 870, O-phospho-L-serine at 872}
Evidence (PubMed): 15140882, 16303288, 11239468
Followed by: step 5

Step 5: SCF-beta-TRCP binds p-7S-p100 in active NIK:p-S176,180-IKKA dimer:p-7S-p100:RELB
Inputs: CUL1:FBXW11:SKP1 + Active NIK:p-S176,180-IKKA dimer:p-7S-p100:RELB
Outputs: Active NIK:p-176,S180-IKKA dimer:p-7S-p100:SCF-beta-TRCP
Compartment: cytosol
Where:
  CUL1:FBXW11:SKP1 = complex of CUL1, A0A8I3P1G9, FBXW11
  Active NIK:p-176,S180-IKKA dimer:p-7S-p100:SCF-beta-TRCP = complex of CUL1:FBXW11:SKP1, Active NIK:p-S176,180-IKKA dimer:p-7S-p100:RELB
Evidence (PubMed): 15340381, 23680451, 16303288, 9499404, 9346238, 8706131
Followed by: step 6

Step 6: SCF-beta-TRCP ubiquitinates p-7S-p100:RELB in active NIK:p-176,S180-IKKA dimer:p-7S-p100:SCF-beta-TRCP
Inputs: Active NIK:p-176,S180-IKKA dimer:p-7S-p100:SCF-beta-TRCP + 4 K48-Ub + UBA3 + G76-NEDD8-C111-AcM-UBE2M
Outputs: Active NIK:p-S176,180-IKKA dimer + K48-polyUb-p-7S-p100:RELB + CUL1:FBXW11:SKP1 + UBA3 + G76-NEDD8-C111-AcM-UBE2M
Compartment: cytosol
Enzyme or catalyst: Active NIK:p-176,S180-IKKA dimer:p-7S-p100:SCF-beta-TRCP, ubiquitin-protein transferase activity (active unit: CUL1:FBXW11:SKP1) (EC 6.3.2.19)
Where:
  K48-Ub = any of Ub-48-RPS27A(1-76) homologue A0A8I3NUE4, Ub-48-UBA52(1-76) homologue A0A8I3PFZ3, Ub-48-UBB(1-76) (RPS27A), Ub-48-UBC(1-76) (UBA52)
  Ub-48-RPS27A(1-76) homologue A0A8I3NUE4: with ubiquitinylated lysine at 48
  Ub-48-UBA52(1-76) homologue A0A8I3PFZ3: with ubiquitinylated lysine at 48
  Ub-48-UBB(1-76) (RPS27A): with ubiquitinylated lysine at 48
  Ub-48-UBC(1-76) (UBA52): with ubiquitinylated lysine at 48
  G76-NEDD8-C111-AcM-UBE2M: with S-(glycyl)-L-cysteine (Cys-Gly) at 111, N-acetyl-L-methionine at 1
  K48-polyUb-p-7S-p100:RELB = complex of RELB, phospho-NFKB2 {O-phospho-L-serine at 99, O-phospho-L-serine at 108, O-phospho-L-serine at 115, O-phospho-L-serine at 123, O-phospho-L-serine at 866, O-phospho-L-serine at 870, O-phospho-L-serine at 872, ubiquitinylated lysine at 855}
Evidence (PubMed): 11483504, 14676825, 10713156, 14990998, 10772955
Followed by: step 3, step 7, step 5

Step 7: 26S proteasome processes p-7S-p100:RELB to form p52:RELB
Inputs: K48-polyUb-p-7S-p100:RELB
Outputs: p52:RELB + 4 ubiquitin
Compartment: cytosol
Enzyme or catalyst: 26S proteasome, endopeptidase activity
Where:
  p52:RELB = complex of RELB, NFKB2(1-454)
  ubiquitin = any of RPS27A(1-76) homologue A0A8I3NUE4, UBA52(1-76) homologue A0A8I3PFZ3, RPS27A(1-76), UBA52(1-76)
  26S proteasome = complex of 19S regulatory particle, 20S core particle
  19S regulatory particle = complex of 19S RP lid, 19S RP base
  19S RP lid = complex of 19S RP lid particle 2, PSMD8
  19S RP lid particle 2 = complex of 19S RP Lid Module 1, 19S RP lid particle 3
  19S RP Lid Module 1 = complex of PSMD7:PSMD12:PSMD13:PSMD14, PSMD11
  PSMD7:PSMD12:PSMD13:PSMD14 = complex of Ghost homologue of PSMD14, PSMD7, PSMD13, PSMD12
  19S RP lid particle 3 = complex of PSMD6, Ghost homologue of SEM1, PSMD3
  19S RP base = complex of PSMC2:PSMC1:PSMD2, PSMC4:PSMC5, PSMD1, ADRM1, PSMC3:PSMC6
  PSMC2:PSMC1:PSMD2 = complex of PSMD2, PSMC2:PSMC1
  PSMC2:PSMC1 = complex of PSMC2, Homologues of PSMC1
  Homologues of PSMC1 = any of PSMC1, A0A8I3P6M7
  PSMC4:PSMC5 = complex of PSMC5, PSMC4
  PSMC3:PSMC6 = complex of PSMC6, PSMC3
  20S core particle = complex of 2 20S CP inner ring, 2 20S CP outer ring
  20S CP inner ring = complex of PSMB7(44-277), PSMB1(29-241), PSMB3, PSMB6(35-239), Ghost homologue of PSMB4, PSMB5(60-263), PSMB2
  20S CP outer ring = complex of PSMA5, PSMA2, PSMA1, Homologues of PSMA6, PSMA7, PSMA4, PSMA3
  Homologues of PSMA6 = any of PSMA6 (LOC100686569), A0A8I3PJW0
Evidence (PubMed): 14676825
Followed by: step 8

Step 8: p52:RELB translocates from cytosol to nucleus
Inputs: p52:RELB [cytosol]
Outputs: p52:RELB [nucleoplasm]
Evidence (PubMed): 12654254, 19122653, 8921937

Participating genes (44): A0A8I3NUE4, A0A8I3P1G9, A0A8I3P6M7, A0A8I3PFZ3, A0A8I3PJW0, ADRM1, CHUK, CUL1, FBXW11, LOC100686569, MAP3K14, NFKB2, PSMA1, PSMA2, PSMA3, PSMA4, PSMA5, PSMA7, PSMB1, PSMB2, PSMB3, PSMB5, PSMB6, PSMB7, PSMC1, PSMC2, PSMC3, PSMC4, PSMC5, PSMC6, PSMD1, PSMD11, PSMD12, PSMD13, PSMD2, PSMD3, PSMD6, PSMD7, PSMD8, RELB, RPS27A, UBA3, UBA52, UBE2M

Pathway: Dectin-1 mediated noncanonical NF-kB signaling
Reactome R-CFA-5607761

Parent pathway: CLEC7A (Dectin-1) signaling

Evidence (PubMed): 19122653, 19302050, 19521399, 23570314